Nitrogen metabolism in Henningerozyma blattae
Subsystem of Tetrapisispora_blattae (Yeast-Species-GEMs, models), a genome-scale metabolic model of Henningerozyma blattae. It holds 4 reactions and 5 genes.

- H2O + L-glutamate + NAD -> 2-oxoglutarate + ammonium + H+ + NADH in the cytoplasm. glutamate dehydrogenase (NAD) (EC 1.4.1.2), encoded by GDH2 [I2GXR7_TETBL].
- 2-oxoglutarate + ammonium + H+ + NADPH -> H2O + L-glutamate + NADP(+) in the cytoplasm. glutamate dehydrogenase (NADP) (EC 1.4.1.4), encoded by GDH3 [I2H5S0_TETBL] or GDH1 [YOR375C].
- ammonium + ATP + L-glutamate -> ADP + H+ + L-glutamine + phosphate in the cytoplasm. glutamine synthetase (EC 6.3.1.2), encoded by GLN1 [I2H8P2_TETBL].
- 2-oxoglutarate + H+ + L-glutamine + NADH -> 2 L-glutamate + NAD in the cytoplasm. glutamate synthase (NADH2) (EC 1.4.1.14), encoded by GLT1 [I2GX46_TETBL].